Organism: Heliomicrobium modesticaldum Ice1. Proteins placed by automatic annotation (unreviewed entries).

Sub-pathway: spermidine from putrescine
Step 1 of 1: spermidine synthase (EC 2.5.1.16). Genes: speE (HM1_1758, B0TES6)
  S-adenosyl 3-(methylsulfanyl)propylamine + putrescine = S-methyl-5'-thioadenosine + spermidine + H(+) [RHEA:12721]

Pathway: spermidine biosynthesis (amine and polyamine biosynthesis) in Heliomicrobium modesticaldum Ice1.
